Regulon: MDP0000290263 targets
Species: Malus domestica
Database: PlantRegMap
Method: promoter scan with the factor's binding motif, no further support

Genes with the motif in their promoter (1466):
MDP0000149211, MDP0000862091, MDP0000306723, MDP0000247371, MDP0000358637, MDP0000125710, MDP0000732172, MDP0000196430, MDP0000285159, MDP0000771996, MDP0000399246, MDP0000261625, MDP0000279824, MDP0000272096, MDP0000710281, MDP0000217814, MDP0000359884, MDP0000125860, MDP0000800689, MDP0000134747, MDP0000716406, MDP0000155752, MDP0000121958, MDP0000220523, MDP0000244175,
MDP0000437115, MDP0000170632, MDP0000290675, MDP0000478638, MDP0000776959, MDP0000256194, MDP0000174526, MDP0000146415, MDP0000270062, MDP0000886356, MDP0000286463, MDP0000706741, MDP0000538720, MDP0000354609, MDP0000248327, MDP0000229405, MDP0000630796, MDP0000573412, MDP0000291113, MDP0000275314, MDP0000125870, MDP0000207130, MDP0000294696, MDP0000161216, MDP0000180605,
MDP0000273150, MDP0000231468, MDP0000851120, MDP0000216537, MDP0000233390, MDP0000144481, MDP0000537164, MDP0000575740, MDP0000693024, MDP0000837950, MDP0000230603, MDP0000130122, MDP0000465374, MDP0000611300, MDP0000225539, MDP0000717264, MDP0000410218, MDP0000220454, MDP0000137353, MDP0000679625, MDP0000172597, MDP0000303216, MDP0000254042, MDP0000707034, MDP0000214388,
MDP0000185480, MDP0000136137, MDP0000358789, MDP0000337777, MDP0000940296, MDP0000638244, MDP0000202739, MDP0000320818, MDP0000236134, MDP0000319422, MDP0000297288, MDP0000133202, MDP0000139358, MDP0000239834, MDP0000908881, MDP0000316409, MDP0000661908, MDP0000523258, MDP0000182772, MDP0000233229, MDP0000276272, MDP0000457624, MDP0000225515, MDP0000291218, MDP0000289392,
MDP0000266974, MDP0000902360, MDP0000206759, MDP0000182455, MDP0000236018, MDP0000644549, MDP0000129243, MDP0000365812, MDP0000718855, MDP0000269701, MDP0000650487, MDP0000308556, MDP0000518155, MDP0000236867, MDP0000728219, MDP0000698835, MDP0000276576, MDP0000150017, MDP0000816652, MDP0000311410, MDP0000188519, MDP0000134828, MDP0000323864, MDP0000343239, MDP0000906138,
MDP0000589640, MDP0000818090, MDP0000485268, MDP0000235220, MDP0000194141, MDP0000745677, MDP0000287689, MDP0000293451, MDP0000268869, MDP0000258933, MDP0000269664, MDP0000133761, MDP0000301474, MDP0000162294, MDP0000325675, MDP0000140067, MDP0000291678, MDP0000243549, MDP0000617604, MDP0000135675, MDP0000458350, MDP0000442505, MDP0000366130, MDP0000416706, MDP0000211934,
MDP0000136101, MDP0000269393, MDP0000449224, MDP0000846265, MDP0000864010, MDP0000293122, MDP0000172678, MDP0000615222, MDP0000296541, MDP0000253339, MDP0000251070, MDP0000308871, MDP0000181929, MDP0000413903, MDP0000170418, MDP0000122739, MDP0000361598, MDP0000119604, MDP0000518835, MDP0000262042, MDP0000272623, MDP0000506495, MDP0000371350, MDP0000277239, MDP0000221212,
MDP0000122720, MDP0000179353, MDP0000843137, MDP0000385305, MDP0000359460, MDP0000460020, MDP0000038661, MDP0000389286, MDP0000142434, MDP0000307358, MDP0000172803, MDP0000237778, MDP0000303416, MDP0000470237, MDP0000256347, MDP0000203334, MDP0000662684, MDP0000946923, MDP0000177114, MDP0000185194, MDP0000255063, MDP0000193927, MDP0000142436, MDP0000186019, MDP0000369052,
MDP0000189168, MDP0000192572, MDP0000319474, MDP0000186613, MDP0000924923, MDP0000242313, MDP0000603546, MDP0000423617, MDP0000215085, MDP0000145433, MDP0000211581, MDP0000906067, MDP0000574982, MDP0000314912, MDP0000145009, MDP0000773444, MDP0000360769, MDP0000221577, MDP0000895832, MDP0000121872, MDP0000776715, MDP0000562538, MDP0000203303, MDP0000219766, MDP0000198747,
MDP0000234186, MDP0000169170, MDP0000029783, MDP0000327940, MDP0000130420, MDP0000322985, MDP0000480926, MDP0000184234, MDP0000132436, MDP0000137765, MDP0000529313, MDP0000313020, MDP0000795863, MDP0000281307, MDP0000445037, MDP0000219003, MDP0000247630, MDP0000352915, MDP0000426372, MDP0000265696, MDP0000415910, MDP0000318579, MDP0000195723, MDP0000231868, MDP0000717880,
MDP0000812430, MDP0000660874, MDP0000094858, MDP0000578585, MDP0000241010, MDP0000140121, MDP0000215790, MDP0000758299, MDP0000222713, MDP0000174659, MDP0000354381, MDP0000708928, MDP0000226326, MDP0000859897, MDP0000725483, MDP0000877580, MDP0000231369, MDP0000295231, MDP0000208825, MDP0000320263, MDP0000235417, MDP0000302246, MDP0000161050, MDP0000133792, MDP0000358492,
MDP0000259250, MDP0000252552, MDP0000803090, MDP0000197013, MDP0000419318, MDP0000753833, MDP0000239877, MDP0000151435, MDP0000247083, MDP0000268258, MDP0000201947, MDP0000280951, MDP0000325781, MDP0000219184, MDP0000219884, MDP0000139989, MDP0000331172, MDP0000754021, MDP0000119427, MDP0000125300, MDP0000268037, MDP0000754524, MDP0000180192, MDP0000442504, MDP0000790363,
MDP0000359961, MDP0000289162, MDP0000084203, MDP0000132733, MDP0000248235, MDP0000132437, MDP0000278750, MDP0000251173, MDP0000223367, MDP0000280468, MDP0000211736, MDP0000180139, MDP0000233905, MDP0000322680, MDP0000203904, MDP0000125731, MDP0000288035, MDP0000570974, MDP0000151461, MDP0000153394, MDP0000207301, MDP0000226096, MDP0000182628, MDP0000896250, MDP0000119630,
MDP0000268323, MDP0000533067, MDP0000148872, MDP0000299504, MDP0000321333, MDP0000827835, MDP0000218097, MDP0000196325, MDP0000179536, MDP0000458965, MDP0000627620, MDP0000221871, MDP0000298108, MDP0000144137, MDP0000151118, MDP0000325082, MDP0000267621, MDP0000252637, MDP0000464121, MDP0000270677, MDP0000265669, MDP0000080874, MDP0000250722, MDP0000169375, MDP0000618819,
MDP0000579770, MDP0000295093, MDP0000401219, MDP0000167993, MDP0000189931, MDP0000761794, MDP0000129681, MDP0000179081, MDP0000209998, MDP0000276875, MDP0000291502, MDP0000163924, MDP0000805272, MDP0000311406, MDP0000498283, MDP0000508747, MDP0000441018, MDP0000686301, MDP0000818363, MDP0000257095, MDP0000238018, MDP0000280911, MDP0000901982, MDP0000249282, MDP0000181414,
MDP0000456172, MDP0000389212, MDP0000286774, MDP0000255258, MDP0000785886, MDP0000601325, MDP0000187655, MDP0000793264, MDP0000248766, MDP0000196157, MDP0000450565, MDP0000428284, MDP0000190184, MDP0000355257, MDP0000344521, MDP0000180785, MDP0000174513, MDP0000482160, MDP0000747420, MDP0000322688, MDP0000328563, MDP0000159365, MDP0000664054, MDP0000211670, MDP0000374881,
MDP0000869589, MDP0000235319, MDP0000224859, MDP0000210295, MDP0000198103, MDP0000269352, MDP0000157644, MDP0000270535, MDP0000320213, MDP0000236620, MDP0000800609, MDP0000263238, MDP0000166316, MDP0000229001, MDP0000180004, MDP0000675875, MDP0000237441, MDP0000560630, MDP0000565336, MDP0000124410, MDP0000151428, MDP0000137954, MDP0000201822, MDP0000357953, MDP0000601725,
MDP0000232715, MDP0000701080, MDP0000593382, MDP0000206522, MDP0000848695, MDP0000347092, MDP0000291802, MDP0000210720, MDP0000221281, MDP0000136593, MDP0000366404, MDP0000790635, MDP0000294006, MDP0000132431, MDP0000187582, MDP0000245343, MDP0000094857, MDP0000871689, MDP0000153978, MDP0000273409, MDP0000861938, MDP0000132044, MDP0000498517, MDP0000905600, MDP0000606998,
MDP0000126103, MDP0000242475, MDP0000261775, MDP0000261199, MDP0000289855, MDP0000436637, MDP0000130884, MDP0000312752, MDP0000218227, MDP0000147342, MDP0000324254, MDP0000275924, MDP0000316333, MDP0000252269, MDP0000168881, MDP0000209319, MDP0000863884, MDP0000654233, MDP0000192850, MDP0000528363, MDP0000600111, MDP0000164581, MDP0000836051, MDP0000236355, MDP0000238833,
MDP0000188515, MDP0000322399, MDP0000296599, MDP0000148186, MDP0000153037, MDP0000172855, MDP0000769868, MDP0000224635, MDP0000255315, MDP0000347125, MDP0000302380, MDP0000389795, MDP0000619608, MDP0000941301, MDP0000552762, MDP0000177235, MDP0000161810, MDP0000359154, MDP0000131288, MDP0000125141, MDP0000167386, MDP0000223879, MDP0000796452, MDP0000807232, MDP0000895857,
MDP0000537943, MDP0000253089, MDP0000218460, MDP0000137561, MDP0000169177, MDP0000334047, MDP0000548925, MDP0000295860, MDP0000285352, MDP0000172294, MDP0000876201, MDP0000129970, MDP0000865477, MDP0000184922, MDP0000200171, MDP0000281883, MDP0000806502, MDP0000874373, MDP0000580570, MDP0000396630, MDP0000121603, MDP0000707092, MDP0000213948, MDP0000852158, MDP0000147745,
MDP0000264247, MDP0000808967, MDP0000119406, MDP0000402183, MDP0000252427, MDP0000136140, MDP0000145695, MDP0000328000, MDP0000221663, MDP0000296033, MDP0000218897, MDP0000798443, MDP0000178456, MDP0000318662, MDP0000594297, MDP0000191201, MDP0000321577, MDP0000248130, MDP0000136668, MDP0000158790, MDP0000451365, MDP0000219062, MDP0000244258, MDP0000249325, MDP0000230668,
MDP0000152704, MDP0000292886, MDP0000287530, MDP0000262973, MDP0000200821, MDP0000138527, MDP0000891542, MDP0000219584, MDP0000169669, MDP0000333167, MDP0000267248, MDP0000252508, MDP0000663451, MDP0000212273, MDP0000216574, MDP0000262780, MDP0000542539, MDP0000879480, MDP0000132174, MDP0000339689, MDP0000606470, MDP0000143543, MDP0000296493, MDP0000524809, MDP0000792463,
MDP0000258445, MDP0000264604, MDP0000025145, MDP0000244040, MDP0000258645, MDP0000794316, MDP0000306327, MDP0000607364, MDP0000557349, MDP0000588168, MDP0000217007, MDP0000234420, MDP0000234601, MDP0000235938, MDP0000872868, MDP0000521416, MDP0000169108, MDP0000481973, MDP0000654243, MDP0000120377, MDP0000762760, MDP0000253611, MDP0000845788, MDP0000155304, MDP0000616781,
MDP0000668926, MDP0000493213, MDP0000252182, MDP0000176574, MDP0000477811, MDP0000724206, MDP0000168900, MDP0000260827, MDP0000218374, MDP0000181788, MDP0000169709, MDP0000622920, MDP0000147538, MDP0000909160, MDP0000520923, MDP0000234215, MDP0000232150, MDP0000207526, MDP0000200254, MDP0000293317, MDP0000195677, MDP0000732145, MDP0000659089, MDP0000286092, MDP0000699412,
MDP0000261674, MDP0000256079, MDP0000185817, MDP0000213563, MDP0000951193, MDP0000455984, MDP0000130487, MDP0000274035, MDP0000237173, MDP0000148539, MDP0000128423, MDP0000222634, MDP0000293408, MDP0000940439, MDP0000322290, MDP0000196011, MDP0000218396, MDP0000814649, MDP0000119452, MDP0000187119, MDP0000122920, MDP0000188613, MDP0000178517, MDP0000834656, MDP0000477776,
MDP0000129728, MDP0000559766, MDP0000197620, MDP0000225179, MDP0000800974, MDP0000353827, MDP0000327829, MDP0000137967, MDP0000157412, MDP0000216417, MDP0000693161, MDP0000214365, MDP0000224209, MDP0000146812, MDP0000754682, MDP0000223823, MDP0000336576, MDP0000131155, MDP0000428899, MDP0000233590, MDP0000176097, MDP0000378229, MDP0000230600, MDP0000319338, MDP0000132282,
MDP0000271940, MDP0000950609, MDP0000575355, MDP0000354118, MDP0000620549, MDP0000134891, MDP0000789038, MDP0000203071, MDP0000831501, MDP0000128576, MDP0000289428, MDP0000243825, MDP0000256238, MDP0000891538, MDP0000341605, MDP0000369264, MDP0000345210, MDP0000183061, MDP0000770759, MDP0000201543, MDP0000137733, MDP0000178633, MDP0000269595, MDP0000289854, MDP0000154855,
MDP0000247850, MDP0000233490, MDP0000151935, MDP0000313984, MDP0000412925, MDP0000812974, MDP0000280327, MDP0000172414, MDP0000890849, MDP0000177380, MDP0000162900, MDP0000912148, MDP0000184159, MDP0000310530, MDP0000481698, MDP0000257212, MDP0000572583, MDP0000750374, MDP0000135149, MDP0000211851, MDP0000149154, MDP0000269053, MDP0000789056, MDP0000233474, MDP0000937454,
MDP0000133198, MDP0000197348, MDP0000222612, MDP0000742278, MDP0000249687, MDP0000091664, MDP0000640601, MDP0000264541, MDP0000261627, MDP0000128139, MDP0000537191, MDP0000220458, MDP0000828077, MDP0000286077, MDP0000230641, MDP0000167175, MDP0000171349, MDP0000733621, MDP0000321244, MDP0000300393, MDP0000303407, MDP0000755567, MDP0000501051, MDP0000130394, MDP0000633090,
MDP0000234613, MDP0000230240, MDP0000191616, MDP0000533370, MDP0000432875, MDP0000619821, MDP0000543315, MDP0000497339, MDP0000395953, MDP0000391619, MDP0000350327, MDP0000273148, MDP0000249275, MDP0000206315, MDP0000245186, MDP0000298189, MDP0000243042, MDP0000223013, MDP0000505414, MDP0000624964, MDP0000267747, MDP0000481445, MDP0000234477, MDP0000687238, MDP0000260105,
MDP0000741412, MDP0000910219, MDP0000127897, MDP0000314803, MDP0000250124, MDP0000267411, MDP0000288939, MDP0000581831, MDP0000346373, MDP0000202468, MDP0000479186, MDP0000243197, MDP0000316286, MDP0000147572, MDP0000779909, MDP0000405936, MDP0000252048, MDP0000151462, MDP0000241271, MDP0000071852, MDP0000642234, MDP0000834242, MDP0000728989, MDP0000606495, MDP0000129882,
MDP0000175247, MDP0000385446, MDP0000291809, MDP0000317007, MDP0000188450, MDP0000207147, MDP0000641053, MDP0000138753, MDP0000260963, MDP0000171750, MDP0000942678, MDP0000247502, MDP0000052249, MDP0000198290, MDP0000360716, MDP0000170503, MDP0000691324, MDP0000659745, MDP0000192562, MDP0000137418, MDP0000123780, MDP0000225995, MDP0000121792, MDP0000291147, MDP0000270083,
MDP0000238832, MDP0000124716, MDP0000302321, MDP0000483662, MDP0000515106, MDP0000937088, MDP0000586434, MDP0000143765, MDP0000201859, MDP0000172451, MDP0000188386, MDP0000276066, MDP0000295325, MDP0000532379, MDP0000327889, MDP0000897366, MDP0000122558, MDP0000695455, MDP0000359608, MDP0000245344, MDP0000884993, MDP0000874065, MDP0000657966, MDP0000738494, MDP0000237805,
MDP0000205868, MDP0000134151, MDP0000121643, MDP0000155715, MDP0000149907, MDP0000161594, MDP0000372904, MDP0000251174, MDP0000360414, MDP0000155077, MDP0000475638, MDP0000209984, MDP0000251991, MDP0000848300, MDP0000607654, MDP0000358353, MDP0000362681, MDP0000258414, MDP0000199669, MDP0000207199, MDP0000380331, MDP0000353767, MDP0000125007, MDP0000194731, MDP0000339664,
MDP0000240827, MDP0000752388, MDP0000826995, MDP0000255764, MDP0000248817, MDP0000300491, MDP0000209662, MDP0000254312, MDP0000353965, MDP0000840536, MDP0000055639, MDP0000192162, MDP0000171834, MDP0000917158, MDP0000308924, MDP0000496405, MDP0000245379, MDP0000289901, MDP0000288052, MDP0000255483, MDP0000555632, MDP0000382840, MDP0000120977, MDP0000672985, MDP0000280149,
MDP0000298467, MDP0000327855, MDP0000219091, MDP0000151095, MDP0000156337, MDP0000369360, MDP0000196816, MDP0000697676, MDP0000264715, MDP0000770205, MDP0000141989, MDP0000310992, MDP0000135482, MDP0000913578, MDP0000318548, MDP0000605106, MDP0000214339, MDP0000225222, MDP0000342671, MDP0000153556, MDP0000320707, MDP0000296490, MDP0000133636, MDP0000944409, MDP0000296673,
MDP0000120204, MDP0000275042, MDP0000771887, MDP0000138549, MDP0000311330, MDP0000309256, MDP0000430897, MDP0000238019, MDP0000216333, MDP0000193109, MDP0000249824, MDP0000185543, MDP0000154184, MDP0000297550, MDP0000161702, MDP0000273795, MDP0000250487, MDP0000151810, MDP0000209162, MDP0000183004, MDP0000310475, MDP0000319302, MDP0000210335, MDP0000928736, MDP0000293886,
MDP0000146573, MDP0000171689, MDP0000874895, MDP0000826603, MDP0000235360, MDP0000351107, MDP0000286693, MDP0000177786, MDP0000168899, MDP0000774727, MDP0000505483, MDP0000277042, MDP0000306632, MDP0000911282, MDP0000827125, MDP0000305508, MDP0000215084, MDP0000314518, MDP0000187838, MDP0000246448, MDP0000263311, MDP0000752265, MDP0000240039, MDP0000703772, MDP0000638612,
MDP0000929243, MDP0000307941, MDP0000392154, MDP0000279057, MDP0000244081, MDP0000215662, MDP0000150157, MDP0000142966, MDP0000165113, MDP0000295388, MDP0000722046, MDP0000133570, MDP0000308649, MDP0000302550, MDP0000131570, MDP0000509772, MDP0000175648, MDP0000271656, MDP0000168543, MDP0000207937, MDP0000248985, MDP0000138811, MDP0000762267, MDP0000232807, MDP0000239624,
MDP0000119385, MDP0000719617, MDP0000249045, MDP0000153152, MDP0000208332, MDP0000205602, MDP0000160185, MDP0000122414, MDP0000302024, MDP0000265328, MDP0000123816, MDP0000287680, MDP0000245740, MDP0000203873, MDP0000538339, MDP0000389544, MDP0000520696, MDP0000178002, MDP0000448747, MDP0000251398, MDP0000202881, MDP0000929144, MDP0000195620, MDP0000319112, MDP0000285839,
MDP0000166915, MDP0000145323, MDP0000666771, MDP0000313134, MDP0000352750, MDP0000270884, MDP0000252446, MDP0000505541, MDP0000260121, MDP0000273548, MDP0000146894, MDP0000249285, MDP0000361927, MDP0000390042, MDP0000208977, MDP0000201076, MDP0000125683, MDP0000301858, MDP0000247050, MDP0000149412, MDP0000301224, MDP0000163211, MDP0000641695, MDP0000556668, MDP0000125194,
MDP0000261375, MDP0000216688, MDP0000762983, MDP0000093883, MDP0000665870, MDP0000177787, MDP0000186558, MDP0000477424, MDP0000185439, MDP0000310542, MDP0000926304, MDP0000839207, MDP0000320755, MDP0000353766, MDP0000258200, MDP0000812055, MDP0000166993, MDP0000351483, MDP0000636355, MDP0000322487, MDP0000263915, MDP0000314945, MDP0000698024, MDP0000279434, MDP0000148882,
MDP0000199618, MDP0000122740, MDP0000276893, MDP0000191784, MDP0000269421, MDP0000385309, MDP0000413020, MDP0000241162, MDP0000477409, MDP0000946614, MDP0000154986, MDP0000229440, MDP0000780720, MDP0000139529, MDP0000317856, MDP0000357069, MDP0000300301, MDP0000875341, MDP0000125635, MDP0000131669, MDP0000257330, MDP0000299633, MDP0000507270, MDP0000299243, MDP0000265292,
MDP0000338808, MDP0000142092, MDP0000175312, MDP0000827949, MDP0000166025, MDP0000704348, MDP0000154360, MDP0000231978, MDP0000128123, MDP0000219860, MDP0000732456, MDP0000862110, MDP0000494502, MDP0000771002, MDP0000204900, MDP0000192432, MDP0000253318, MDP0000191376, MDP0000140865, MDP0000263645, MDP0000260670, MDP0000352118, MDP0000231729, MDP0000229518, MDP0000161311,
MDP0000942854, MDP0000226107, MDP0000646125, MDP0000708609, MDP0000518272, MDP0000203627, MDP0000123374, MDP0000306852, MDP0000253285, MDP0000297920, MDP0000119229, MDP0000213572, MDP0000231376, MDP0000545274, MDP0000211803, MDP0000290504, MDP0000274609, MDP0000196319, MDP0000132641, MDP0000283106, MDP0000363287, MDP0000146390, MDP0000800300, MDP0000308034, MDP0000812070,
MDP0000281114, MDP0000151670, MDP0000218746, MDP0000186655, MDP0000304623, MDP0000205444, MDP0000129501, MDP0000608081, MDP0000951463, MDP0000736077, MDP0000346301, MDP0000269907, MDP0000626162, MDP0000315476, MDP0000198094, MDP0000385310, MDP0000308820, MDP0000291406, MDP0000678862, MDP0000286910, MDP0000627622, MDP0000436968, MDP0000146852, MDP0000297735, MDP0000138073,
MDP0000487715, MDP0000131511, MDP0000263199, MDP0000265798, MDP0000278749, MDP0000613354, MDP0000913105, MDP0000157904, MDP0000574166, MDP0000422690, MDP0000301154, MDP0000491810, MDP0000121680, MDP0000167324, MDP0000265765, MDP0000547256, MDP0000212622, MDP0000464147, MDP0000232764, MDP0000229742, MDP0000322637, MDP0000144968, MDP0000139698, MDP0000207103, MDP0000268452,
MDP0000259940, MDP0000157726, MDP0000723497, MDP0000292058, MDP0000156301, MDP0000218883, MDP0000272088, MDP0000224266, MDP0000231625, MDP0000122791, MDP0000805790, MDP0000178910, MDP0000290934, MDP0000146339, MDP0000153630, MDP0000212585, MDP0000258530, MDP0000819602, MDP0000318859, MDP0000928990, MDP0000649942, MDP0000296400, MDP0000159620, MDP0000316574, MDP0000201006,
MDP0000356879, MDP0000151096, MDP0000166304, MDP0000221813, MDP0000212331, MDP0000222559, MDP0000259866, MDP0000230390, MDP0000225251, MDP0000470984, MDP0000382821, MDP0000245148, MDP0000204234, MDP0000320202, MDP0000707036, MDP0000126771, MDP0000006177, MDP0000263881, MDP0000378203, MDP0000431310, MDP0000300410, MDP0000744896, MDP0000239224, MDP0000670832, MDP0000126107,
MDP0000155184, MDP0000236017, MDP0000344699, MDP0000354002, MDP0000640906, MDP0000415233, MDP0000288540, MDP0000310076, MDP0000208069, MDP0000603006, MDP0000729751, MDP0000822077, MDP0000194606, MDP0000129196, MDP0000614064, MDP0000293357, MDP0000262639, MDP0000155688, MDP0000640736, MDP0000344473, MDP0000119283, MDP0000422992, MDP0000292855, MDP0000279958, MDP0000359897,
MDP0000135152, MDP0000286691, MDP0000245506, MDP0000888292, MDP0000300386, MDP0000239885, MDP0000900582, MDP0000554049, MDP0000206141, MDP0000207393, MDP0000127699, MDP0000344643, MDP0000254603, MDP0000120387, MDP0000139453, MDP0000261291, MDP0000138852, MDP0000310520, MDP0000871389, MDP0000156232, MDP0000284146, MDP0000544795, MDP0000195009, MDP0000199670, MDP0000220481,
MDP0000601697, MDP0000170172, MDP0000243386, MDP0000264186, MDP0000179421, MDP0000728603, MDP0000286198, MDP0000933319, MDP0000299692, MDP0000282244, MDP0000602932, MDP0000189366, MDP0000155349, MDP0000832104, MDP0000166057, MDP0000296712, MDP0000525742, MDP0000161758, MDP0000667610, MDP0000214735, MDP0000422549, MDP0000135355, MDP0000166476, MDP0000271854, MDP0000245569,
MDP0000197459, MDP0000899206, MDP0000534408, MDP0000294116, MDP0000123580, MDP0000231668, MDP0000222414, MDP0000731480, MDP0000300234, MDP0000774225, MDP0000220584, MDP0000478252, MDP0000265028, MDP0000156606, MDP0000250895, MDP0000187687, MDP0000317152, MDP0000318849, MDP0000170246, MDP0000234957, MDP0000222184, MDP0000250405, MDP0000163217, MDP0000289110, MDP0000178194,
MDP0000200718, MDP0000224534, MDP0000359501, MDP0000448621, MDP0000395101, MDP0000883016, MDP0000291518, MDP0000308224, MDP0000588222, MDP0000235822, MDP0000166477, MDP0000686666, MDP0000496647, MDP0000205807, MDP0000294359, MDP0000745371, MDP0000515141, MDP0000545221, MDP0000237847, MDP0000543092, MDP0000464691, MDP0000251020, MDP0000134791, MDP0000617984, MDP0000363804,
MDP0000208902, MDP0000644979, MDP0000253785, MDP0000179937, MDP0000151289, MDP0000268165, MDP0000152434, MDP0000229313, MDP0000359924, MDP0000929304, MDP0000320110, MDP0000326576, MDP0000205093, MDP0000539455, MDP0000160189, MDP0000322896, MDP0000319553, MDP0000287204, MDP0000303837, MDP0000252292, MDP0000236328, MDP0000151871, MDP0000293560, MDP0000853517, MDP0000167744,
MDP0000760839, MDP0000876858, MDP0000595200, MDP0000368225, MDP0000127346, MDP0000545663, MDP0000217555, MDP0000265917, MDP0000208637, MDP0000201755, MDP0000299221, MDP0000205474, MDP0000313133, MDP0000297722, MDP0000197624, MDP0000928958, MDP0000129028, MDP0000889675, MDP0000340048, MDP0000129945, MDP0000592732, MDP0000171730, MDP0000201211, MDP0000154131, MDP0000123451,
MDP0000840330, MDP0000245544, MDP0000265782, MDP0000437009, MDP0000321189, MDP0000137181, MDP0000209860, MDP0000274831, MDP0000272765, MDP0000212191, MDP0000247578, MDP0000358354, MDP0000120157, MDP0000313668, MDP0000153664, MDP0000250386, MDP0000313042, MDP0000494323, MDP0000300315, MDP0000174597, MDP0000191415, MDP0000254533, MDP0000664096, MDP0000150458, MDP0000290174,
MDP0000182177, MDP0000150270, MDP0000120928, MDP0000300146, MDP0000261123, MDP0000126567, MDP0000800352, MDP0000359506, MDP0000678574, MDP0000188371, MDP0000137221, MDP0000155544, MDP0000307798, MDP0000689889, MDP0000232344, MDP0000358089
